Clusters of the STRING functional association network
Organism: Aspergillus sclerotialis

Mixed, incl. Synthesis of Lipoxins (LX), and Gig2-like: PHISCL_08330 (Uncharacterized protein); PHISCL_09077 (Short chain dehydrogenase); PHISCL_04758 (UDP-glucosyl transferase); PHISCL_09078 (DUF1479 domain protein); PHISCL_01550 (ENDO3c domain-containing protein); PHISCL_00065 (3-hydroxyacyl-CoA dehydrogenase)
Synthesis of very long-chain fatty acyl-CoAs, and Fatty acid desaturase: PHISCL_10204 (Very-long-chain (3R)-3-hydroxyacyl-CoA dehydratase); PHISCL_10347 (Uncharacterized protein); PHISCL_08062 (F-box domain protein); PHISCL_06263 (Phosphotransferase enzyme family); PHISCL_08944 (Short chain dehydrogenase reductase); PHISCL_04381 (Uncharacterized protein); PHISCL_05140 (Transcription factor); PHISCL_04444 (Elongation of fatty acids protein); PHISCL_04592 (S5A_REDUCTASE domain-containing protein); PHISCL_03537 (Transcription factor); PHISCL_06959 (B-zip transcription factor); PHISCL_02329 (Transcription factor); PHISCL_05141 (Uncharacterized protein); PHISCL_07171 (RTC4 domain-containing protein); PHISCL_00920 (Fatty acid desaturase); PHISCL_00615 (Very-long-chain 3-oxoacyl-CoA reductase); PHISCL_05181 (Zn(2)-C6 fungal-type domain-containing protein); PHISCL_01525 (Oxidoreductase)
Synthesis of very long-chain fatty acyl-CoAs: PHISCL_10204 (Very-long-chain (3R)-3-hydroxyacyl-CoA dehydratase); PHISCL_08944 (Short chain dehydrogenase reductase); PHISCL_04444 (Elongation of fatty acids protein); PHISCL_04592 (S5A_REDUCTASE domain-containing protein); PHISCL_03537 (Transcription factor); PHISCL_06959 (B-zip transcription factor); PHISCL_00920 (Fatty acid desaturase); PHISCL_00615 (Very-long-chain 3-oxoacyl-CoA reductase); PHISCL_05181 (Zn(2)-C6 fungal-type domain-containing protein); PHISCL_01525 (Oxidoreductase)
Fatty acid elongation, and 3-oxo-5-alpha-steroid 4-dehydrogenase: PHISCL_10204 (Very-long-chain (3R)-3-hydroxyacyl-CoA dehydratase); PHISCL_04444 (Elongation of fatty acids protein); PHISCL_04592 (S5A_REDUCTASE domain-containing protein); PHISCL_00920 (Fatty acid desaturase); PHISCL_00615 (Very-long-chain 3-oxoacyl-CoA reductase)
Mixed, incl. Phosphotransferase enzyme family, and Bacteriorhodopsin-like protein: PHISCL_10321 (Ion channel activity); PHISCL_06068 (Phosphotransferase enzyme family); PHISCL_06683 (APH domain-containing protein); PHISCL_08502 (Phosphotransferase enzyme family); PHISCL_04326 (DUF1275 domain protein); PHISCL_03742 (Phosphotransferase enzyme family); PHISCL_03495 (APH domain-containing protein); PHISCL_04077 (Phosphotransferase enzyme family); PHISCL_02372 (Phosphotransferase enzyme family protein); PHISCL_03659 (Uncharacterized protein); PHISCL_04604 (Uncharacterized protein); PHISCL_02373 (Phosphotransferase enzyme family protein)
Protein of unknown function DUF1275, and Phosphotransferase enzyme family: PHISCL_06068 (Phosphotransferase enzyme family); PHISCL_04326 (DUF1275 domain protein); PHISCL_02372 (Phosphotransferase enzyme family protein); PHISCL_04604 (Uncharacterized protein); PHISCL_02373 (Phosphotransferase enzyme family protein)
Phosphotransferase enzyme family, and Protein kinase-like domain superfamily: PHISCL_06683 (APH domain-containing protein); PHISCL_08502 (Phosphotransferase enzyme family); PHISCL_03742 (Phosphotransferase enzyme family); PHISCL_04077 (Phosphotransferase enzyme family); PHISCL_03659 (Uncharacterized protein)
Synthesis of Leukotrienes (LT) and Eoxins (EX), and Transfer RNA gene-mediated silencing: PHISCL_08546 (Uncharacterized protein); PHISCL_06512 (Leukotriene A(4) hydrolase); PHISCL_06363 (tRNA dimethylallyltransferase); PHISCL_03703 (Dipeptidase); PHISCL_02286 (Cytochrome P450)
Valine, leucine and isoleucine degradation, and Beta oxidation of butanoyl-CoA to acetyl-CoA: PHISCL_11237 (3-ketoacyl-coA thiolase); PHISCL_10165 (APH domain-containing protein); PHISCL_09141 (Uncharacterized protein); PHISCL_08783 (Carboxylase); PHISCL_08780 (Carboxylase, beta); PHISCL_08531 (3-hydroxyacyl-CoA dehydrogenase domain protein); PHISCL_08781 (Isovaleryl-CoA dehydrogenase); PHISCL_08938 (Acetyl-CoA acetyltransferase); PHISCL_07622 (3-ketoacyl-coA thiolase); PHISCL_07561 (Acyl-CoA thioester hydrolase); PHISCL_07774 (Uncharacterized protein); PHISCL_06556 (3-hydroxyacyl-CoA dehydrogenase protein-domain protein); PHISCL_05835 (Uncharacterized protein); PHISCL_09489 (3-hydroxyacyl-CoA dehydrogenase); PHISCL_05436 (Glutaryl-CoA dehydrogenase); PHISCL_04772 (Acetoacetyl-CoA synthase); PHISCL_04605 (3-keto-acyl-CoA thiolase); PHISCL_05699 (Hydroxymethylglutaryl-CoA lyase); PHISCL_03790 (Enoyl-CoA hydratase); PHISCL_04350 (Enoyl-CoA hydratase); PHISCL_03748 (Acetoacetyl-CoA synthase); PHISCL_07110 (Enoyl-CoA hydratase); PHISCL_03841 (Integral membrane protein); PHISCL_09140 (Acetyl-CoA acetyltransferase); PHISCL_03207 (Uncharacterized protein); PHISCL_03722 (Carnitinyl-CoA dehydratase); PHISCL_04404 (Uncharacterized protein); PHISCL_04235 (3-hydroxyacyl-CoA dehydrogenase protein-domain protein); PHISCL_02526 (Succinyl-CoA:3-ketoacid-coenzyme A transferase); PHISCL_01989 (Multifunctional beta-oxidation protein); PHISCL_02103 (3-hydroxyacyl-CoA dehydrogenase); PHISCL_02759 (Acyl-CoA dehydrogenase); PHISCL_05780 (Methylglutaconyl-CoA hydratase); PHISCL_00502 (Uncharacterized protein); PHISCL_00792 (Acyl-coenzyme A oxidase); PHISCL_04138 (3-hydroxy-3-methylglutaryl coenzyme A synthase); PHISCL_00369 (3-ketoacyl-coa thiolase); PHISCL_00397 (Succinyl-CoA:3-ketoacid-coenzyme A transferase); PHISCL_01784 (Acyl-CoA dehydrogenase); PHISCL_00021 (Acyl-CoA dehydrogenase); PHISCL_00276 (3-Hydroxybutyryl-CoA dehydrogenase); PHISCL_00648 (3-ketoacyl-coA thiolase); PHISCL_04771 (Acetoacetyl-CoA synthase); PHISCL_05736 (Acyl-CoA dehydrogenase); PHISCL_03258 (3-hydroxyacyl-CoA); PHISCL_04355 (Acyl-CoA dehydrogenase); PHISCL_03724 (Acyl-CoA dehydrogenase); PHISCL_02061 (3-hydroxyacyl-CoA dehydrogenase protein-domain protein); PHISCL_03435 (Acyl-CoA dehydrogenase); PHISCL_03206 (Uncharacterized protein); PHISCL_03747 (Acetoacetyl-CoA synthase); PHISCL_00907 (Zn(2)-C6 fungal-type domain-containing protein)
Valine, leucine and isoleucine degradation, and 3-hydroxyacyl-CoA dehydrogenase activity: PHISCL_11237 (3-ketoacyl-coA thiolase); PHISCL_10165 (APH domain-containing protein); PHISCL_09141 (Uncharacterized protein); PHISCL_08783 (Carboxylase); PHISCL_08780 (Carboxylase, beta); PHISCL_08531 (3-hydroxyacyl-CoA dehydrogenase domain protein); PHISCL_08781 (Isovaleryl-CoA dehydrogenase); PHISCL_08938 (Acetyl-CoA acetyltransferase); PHISCL_07622 (3-ketoacyl-coA thiolase); PHISCL_07561 (Acyl-CoA thioester hydrolase); PHISCL_07774 (Uncharacterized protein); PHISCL_06556 (3-hydroxyacyl-CoA dehydrogenase protein-domain protein); PHISCL_05436 (Glutaryl-CoA dehydrogenase); PHISCL_04772 (Acetoacetyl-CoA synthase); PHISCL_04605 (3-keto-acyl-CoA thiolase); PHISCL_05699 (Hydroxymethylglutaryl-CoA lyase); PHISCL_03790 (Enoyl-CoA hydratase); PHISCL_03748 (Acetoacetyl-CoA synthase); PHISCL_07110 (Enoyl-CoA hydratase); PHISCL_03841 (Integral membrane protein); PHISCL_09140 (Acetyl-CoA acetyltransferase); PHISCL_03207 (Uncharacterized protein); PHISCL_03722 (Carnitinyl-CoA dehydratase); PHISCL_04404 (Uncharacterized protein); PHISCL_04235 (3-hydroxyacyl-CoA dehydrogenase protein-domain protein); PHISCL_02526 (Succinyl-CoA:3-ketoacid-coenzyme A transferase); PHISCL_01989 (Multifunctional beta-oxidation protein); PHISCL_02103 (3-hydroxyacyl-CoA dehydrogenase); PHISCL_02759 (Acyl-CoA dehydrogenase); PHISCL_05780 (Methylglutaconyl-CoA hydratase); PHISCL_00502 (Uncharacterized protein); PHISCL_00792 (Acyl-coenzyme A oxidase); PHISCL_04138 (3-hydroxy-3-methylglutaryl coenzyme A synthase); PHISCL_00369 (3-ketoacyl-coa thiolase); PHISCL_00397 (Succinyl-CoA:3-ketoacid-coenzyme A transferase); PHISCL_01784 (Acyl-CoA dehydrogenase); PHISCL_00021 (Acyl-CoA dehydrogenase); PHISCL_00276 (3-Hydroxybutyryl-CoA dehydrogenase); PHISCL_00648 (3-ketoacyl-coA thiolase); PHISCL_04771 (Acetoacetyl-CoA synthase); PHISCL_03258 (3-hydroxyacyl-CoA); PHISCL_04355 (Acyl-CoA dehydrogenase); PHISCL_03724 (Acyl-CoA dehydrogenase); PHISCL_02061 (3-hydroxyacyl-CoA dehydrogenase protein-domain protein); PHISCL_03435 (Acyl-CoA dehydrogenase); PHISCL_03206 (Uncharacterized protein); PHISCL_03747 (Acetoacetyl-CoA synthase)
Valine, leucine and isoleucine degradation: PHISCL_11237 (3-ketoacyl-coA thiolase); PHISCL_10165 (APH domain-containing protein); PHISCL_09141 (Uncharacterized protein); PHISCL_08783 (Carboxylase); PHISCL_08780 (Carboxylase, beta); PHISCL_08531 (3-hydroxyacyl-CoA dehydrogenase domain protein); PHISCL_08781 (Isovaleryl-CoA dehydrogenase); PHISCL_08938 (Acetyl-CoA acetyltransferase); PHISCL_07622 (3-ketoacyl-coA thiolase); PHISCL_05436 (Glutaryl-CoA dehydrogenase); PHISCL_04772 (Acetoacetyl-CoA synthase); PHISCL_04605 (3-keto-acyl-CoA thiolase); PHISCL_05699 (Hydroxymethylglutaryl-CoA lyase); PHISCL_03790 (Enoyl-CoA hydratase); PHISCL_03748 (Acetoacetyl-CoA synthase); PHISCL_07110 (Enoyl-CoA hydratase); PHISCL_03841 (Integral membrane protein); PHISCL_09140 (Acetyl-CoA acetyltransferase); PHISCL_03207 (Uncharacterized protein); PHISCL_04404 (Uncharacterized protein); PHISCL_04235 (3-hydroxyacyl-CoA dehydrogenase protein-domain protein); PHISCL_02526 (Succinyl-CoA:3-ketoacid-coenzyme A transferase); PHISCL_01989 (Multifunctional beta-oxidation protein); PHISCL_02103 (3-hydroxyacyl-CoA dehydrogenase); PHISCL_02759 (Acyl-CoA dehydrogenase); PHISCL_05780 (Methylglutaconyl-CoA hydratase); PHISCL_00792 (Acyl-coenzyme A oxidase); PHISCL_04138 (3-hydroxy-3-methylglutaryl coenzyme A synthase); PHISCL_00369 (3-ketoacyl-coa thiolase); PHISCL_00397 (Succinyl-CoA:3-ketoacid-coenzyme A transferase); PHISCL_01784 (Acyl-CoA dehydrogenase); PHISCL_00276 (3-Hydroxybutyryl-CoA dehydrogenase); PHISCL_00648 (3-ketoacyl-coA thiolase); PHISCL_04355 (Acyl-CoA dehydrogenase); PHISCL_03724 (Acyl-CoA dehydrogenase); PHISCL_02061 (3-hydroxyacyl-CoA dehydrogenase protein-domain protein); PHISCL_03206 (Uncharacterized protein)
Synthesis and degradation of ketone bodies, and Phenylacetate catabolic process: PHISCL_09141 (Uncharacterized protein); PHISCL_08531 (3-hydroxyacyl-CoA dehydrogenase domain protein); PHISCL_08938 (Acetyl-CoA acetyltransferase); PHISCL_07622 (3-ketoacyl-coA thiolase); PHISCL_04605 (3-keto-acyl-CoA thiolase); PHISCL_05699 (Hydroxymethylglutaryl-CoA lyase); PHISCL_03790 (Enoyl-CoA hydratase); PHISCL_03841 (Integral membrane protein); PHISCL_03207 (Uncharacterized protein); PHISCL_04235 (3-hydroxyacyl-CoA dehydrogenase protein-domain protein); PHISCL_02526 (Succinyl-CoA:3-ketoacid-coenzyme A transferase); PHISCL_05780 (Methylglutaconyl-CoA hydratase); PHISCL_04138 (3-hydroxy-3-methylglutaryl coenzyme A synthase); PHISCL_00369 (3-ketoacyl-coa thiolase); PHISCL_00397 (Succinyl-CoA:3-ketoacid-coenzyme A transferase); PHISCL_00276 (3-Hydroxybutyryl-CoA dehydrogenase); PHISCL_00648 (3-ketoacyl-coA thiolase); PHISCL_03206 (Uncharacterized protein)
Mixed, incl. Thiolase, active site, and 3-hydroxyacyl-CoA dehydrogenase, NAD binding: PHISCL_09141 (Uncharacterized protein); PHISCL_08531 (3-hydroxyacyl-CoA dehydrogenase domain protein); PHISCL_04605 (3-keto-acyl-CoA thiolase); PHISCL_03790 (Enoyl-CoA hydratase); PHISCL_03841 (Integral membrane protein); PHISCL_00276 (3-Hydroxybutyryl-CoA dehydrogenase); PHISCL_00648 (3-ketoacyl-coA thiolase)
3-oxoacid CoA-transferase, and Thiolase: PHISCL_08938 (Acetyl-CoA acetyltransferase); PHISCL_07622 (3-ketoacyl-coA thiolase); PHISCL_02526 (Succinyl-CoA:3-ketoacid-coenzyme A transferase); PHISCL_04138 (3-hydroxy-3-methylglutaryl coenzyme A synthase); PHISCL_00397 (Succinyl-CoA:3-ketoacid-coenzyme A transferase)
Mixed, incl. Acyl-CoA oxidase/dehydrogenase, middle domain superfamily, and enoyl-CoA hydratase activity: PHISCL_11237 (3-ketoacyl-coA thiolase); PHISCL_10165 (APH domain-containing protein); PHISCL_08783 (Carboxylase); PHISCL_08780 (Carboxylase, beta); PHISCL_08781 (Isovaleryl-CoA dehydrogenase); PHISCL_05436 (Glutaryl-CoA dehydrogenase); PHISCL_07110 (Enoyl-CoA hydratase); PHISCL_09140 (Acetyl-CoA acetyltransferase); PHISCL_04404 (Uncharacterized protein); PHISCL_01989 (Multifunctional beta-oxidation protein); PHISCL_02103 (3-hydroxyacyl-CoA dehydrogenase); PHISCL_02759 (Acyl-CoA dehydrogenase); PHISCL_00792 (Acyl-coenzyme A oxidase); PHISCL_01784 (Acyl-CoA dehydrogenase); PHISCL_04355 (Acyl-CoA dehydrogenase); PHISCL_03724 (Acyl-CoA dehydrogenase); PHISCL_02061 (3-hydroxyacyl-CoA dehydrogenase protein-domain protein)
Thiolase, N-terminal, and acyl-CoA oxidase activity: PHISCL_11237 (3-ketoacyl-coA thiolase); PHISCL_09140 (Acetyl-CoA acetyltransferase); PHISCL_01989 (Multifunctional beta-oxidation protein); PHISCL_00792 (Acyl-coenzyme A oxidase); PHISCL_02061 (3-hydroxyacyl-CoA dehydrogenase protein-domain protein)
Leucine catabolic process, and acyl-CoA binding: PHISCL_08783 (Carboxylase); PHISCL_08780 (Carboxylase, beta); PHISCL_08781 (Isovaleryl-CoA dehydrogenase); PHISCL_05436 (Glutaryl-CoA dehydrogenase); PHISCL_04404 (Uncharacterized protein); PHISCL_02759 (Acyl-CoA dehydrogenase)
Mixed, incl. Regulation of peptide transport, and Beta oxidation of butanoyl-CoA to acetyl-CoA: PHISCL_07561 (Acyl-CoA thioester hydrolase); PHISCL_07774 (Uncharacterized protein); PHISCL_06556 (3-hydroxyacyl-CoA dehydrogenase protein-domain protein); PHISCL_03722 (Carnitinyl-CoA dehydratase); PHISCL_00502 (Uncharacterized protein); PHISCL_00021 (Acyl-CoA dehydrogenase); PHISCL_04771 (Acetoacetyl-CoA synthase); PHISCL_03258 (3-hydroxyacyl-CoA); PHISCL_03435 (Acyl-CoA dehydrogenase); PHISCL_03747 (Acetoacetyl-CoA synthase)
3-hydroxyacyl-CoA dehydrogenase, C-terminal, and C-acetyltransferase activity: PHISCL_07774 (Uncharacterized protein); PHISCL_06556 (3-hydroxyacyl-CoA dehydrogenase protein-domain protein); PHISCL_00502 (Uncharacterized protein); PHISCL_00021 (Acyl-CoA dehydrogenase); PHISCL_03258 (3-hydroxyacyl-CoA)
Mixed, incl. Protein import into peroxisome matrix, docking, and Thiolase, conserved site: PHISCL_10371 (Peroxisomal membrane protein); PHISCL_08150 (WD_REPEATS_REGION domain-containing protein); PHISCL_07659 (Peroxisomal membrane protein); PHISCL_06652 (Short chain dehydrogenase); PHISCL_06008 (Enoyl-CoA hydratase isomerase); PHISCL_05911 (Alpha/beta hydrolase fold protein); PHISCL_04670 (Acyl CoA binding protein); PHISCL_04414 (Peroxisomal targeting signal receptor); PHISCL_03214 (Uncharacterized protein); PHISCL_01953 (Acyl-CoA dehydrogenase); PHISCL_02523 (3-ketoacyl-coa thiolase); PHISCL_01362 (Peroxisomal dehydratase); PHISCL_04097 (Peroxisomal membrane anchor protein); PHISCL_00353 (Peroxisome assembly protein); PHISCL_02153 (Nonspecific lipid-transfer protein); PHISCL_00036 (Enoyl-CoA hydratase/isomerase family)
Mixed, incl. Protein import into peroxisome matrix, docking, and Pex, N-terminal: PHISCL_10371 (Peroxisomal membrane protein); PHISCL_06652 (Short chain dehydrogenase); PHISCL_06008 (Enoyl-CoA hydratase isomerase); PHISCL_04414 (Peroxisomal targeting signal receptor); PHISCL_03214 (Uncharacterized protein); PHISCL_01362 (Peroxisomal dehydratase); PHISCL_04097 (Peroxisomal membrane anchor protein); PHISCL_00353 (Peroxisome assembly protein); PHISCL_02153 (Nonspecific lipid-transfer protein); PHISCL_00036 (Enoyl-CoA hydratase/isomerase family)
Protein import into peroxisome matrix, docking, and Pex, N-terminal: PHISCL_10371 (Peroxisomal membrane protein); PHISCL_04414 (Peroxisomal targeting signal receptor); PHISCL_04097 (Peroxisomal membrane anchor protein); PHISCL_00353 (Peroxisome assembly protein); PHISCL_02153 (Nonspecific lipid-transfer protein)
Electron transfer flavoprotein domain, and Electron transfer flavoprotein-ubiquinone oxidoreductase: PHISCL_06847 (Catechol dioxygenase); PHISCL_05253 (Electron transfer flavoprotein); PHISCL_05610 (Electron transfer flavoprotein-ubiquinone oxidoreductase); PHISCL_05611 (Electron transfer flavoprotein-ubiquinone oxidoreductase); PHISCL_02354 (Catechol dioxygenase); PHISCL_00426 (Electron transfer flavoprotein)
Mixed, incl. Fatty acid ligase activity, and SCP2 sterol-binding domain superfamily: PHISCL_07627 (Uncharacterized protein); PHISCL_06492 (SCP-2 sterol transfer family); PHISCL_05737 (Acyl-CoA dehydrogenase); PHISCL_10512 (Thioesterase domain protein); PHISCL_07626 (Arsenical pump membrane protein); PHISCL_01597 (WD repeat protein)
Mixed, incl. Mitotic Telophase/Cytokinesis, and Ion homeostasis: PHISCL_10746 (NACHT domain protein); PHISCL_08771 (Uncharacterized protein); PHISCL_08772 (Uncharacterized protein); PHISCL_07809 (Uncharacterized protein); PHISCL_03535 (Uncharacterized protein); PHISCL_08438 (Uncharacterized protein)
Fatty acid biosynthesis: PHISCL_11155 (DlpA domain protein); PHISCL_11115 (Short chain dehydrogenase); PHISCL_10897 (Fatty acid synthase); PHISCL_11006 (Acetyl-CoA carboxylase); PHISCL_10956 (Fatty acid synthase); PHISCL_10906 (Fatty acid synthase); PHISCL_09639 (Fatty acid synthase); PHISCL_06721 (Reductase); PHISCL_05768 (KR domain protein); PHISCL_05905 (Uncharacterized protein); PHISCL_05633 (PKS_AT domain-containing protein); PHISCL_03694 (Carrier protein reductase); PHISCL_09645 (Uncharacterized protein); PHISCL_03193 (Fatty acid synthase); PHISCL_04880 (Reductase); PHISCL_02525 (Short chain dehydrogenase); PHISCL_02942 (Uncharacterized protein); PHISCL_05266 (KR domain protein); PHISCL_02736 (Polysaccharide biosynthesis protein); PHISCL_02167 (Reductase); PHISCL_01733 (3-oxoacyl-acyl-carrier-protein-synthase); PHISCL_00344 (Dehydrogenase); PHISCL_02500 (Acetyl-CoA carboxylase)
Fatty acid biosynthesis: PHISCL_10897 (Fatty acid synthase); PHISCL_11006 (Acetyl-CoA carboxylase); PHISCL_10956 (Fatty acid synthase); PHISCL_10906 (Fatty acid synthase); PHISCL_09639 (Fatty acid synthase); PHISCL_06721 (Reductase); PHISCL_05768 (KR domain protein); PHISCL_05905 (Uncharacterized protein); PHISCL_05633 (PKS_AT domain-containing protein); PHISCL_03694 (Carrier protein reductase); PHISCL_03193 (Fatty acid synthase); PHISCL_04880 (Reductase); PHISCL_05266 (KR domain protein); PHISCL_02736 (Polysaccharide biosynthesis protein); PHISCL_02167 (Reductase); PHISCL_01733 (3-oxoacyl-acyl-carrier-protein-synthase); PHISCL_00344 (Dehydrogenase); PHISCL_02500 (Acetyl-CoA carboxylase)
Mixed, incl. Fatty acid synthase complex, and Biotin carboxylase activity: PHISCL_10897 (Fatty acid synthase); PHISCL_11006 (Acetyl-CoA carboxylase); PHISCL_10956 (Fatty acid synthase); PHISCL_10906 (Fatty acid synthase); PHISCL_09639 (Fatty acid synthase); PHISCL_06721 (Reductase); PHISCL_05768 (KR domain protein); PHISCL_05633 (PKS_AT domain-containing protein); PHISCL_03193 (Fatty acid synthase); PHISCL_05266 (KR domain protein); PHISCL_02167 (Reductase); PHISCL_01733 (3-oxoacyl-acyl-carrier-protein-synthase); PHISCL_02500 (Acetyl-CoA carboxylase)
Mixed, incl. Fatty acid synthase complex, and Malonyltransferase activity: PHISCL_10897 (Fatty acid synthase); PHISCL_11006 (Acetyl-CoA carboxylase); PHISCL_10956 (Fatty acid synthase); PHISCL_10906 (Fatty acid synthase); PHISCL_06721 (Reductase); PHISCL_05633 (PKS_AT domain-containing protein); PHISCL_01733 (3-oxoacyl-acyl-carrier-protein-synthase)
Mixed, incl. Aldehyde dehydrogenase domain, and beta-Alanine metabolism: PHISCL_11125 (3-hydroxyisobutyryl-CoA hydrolase, mitochondrial); PHISCL_09668 (GNAT family); PHISCL_08892 (Aldehyde dehydrogenase); PHISCL_08619 (Acetyl-coenzyme A synthetase); PHISCL_07426 (O-methyltransferase); PHISCL_07355 (Methylmalonate-semialdehyde dehydrogenase); PHISCL_07925 (Amine oxidase); PHISCL_06867 (Uncharacterized protein); PHISCL_06666 (Aldehyde dehydrogenase); PHISCL_07921 (Acyl-CoA synthetase); PHISCL_06002 (Amine oxidase); PHISCL_05686 (Succinate-semialdehyde dehydrogenase); PHISCL_07143 (AMP-binding enzyme); PHISCL_05041 (Uncharacterized protein); PHISCL_05074 (4-aminobutyrate aminotransferase); PHISCL_05748 (Aldehyde dehydrogenase); PHISCL_04708 (Pyridine nucleotide-disulfide oxidoreductase); PHISCL_05687 (Amine oxidase); PHISCL_04782 (Uncharacterized protein); PHISCL_06076 (Short-chain dehydrogenase reductase 2); PHISCL_08051 (3-hydroxyisobutyrate dehydrogenase); PHISCL_04826 (Dehydrogenase); PHISCL_05886 (Aldehyde dehydrogenase); PHISCL_04046 (Aldehyde dehydrogenase); PHISCL_04732 (Probable acetate kinase); PHISCL_05299 (Dehydrogenase); PHISCL_06929 (Aldehyde dehydrogenase); PHISCL_02553 (Methylmalonate-semialdehyde dehydrogenase); PHISCL_04283 (Succinate-semialdehyde dehydrogenase); PHISCL_02358 (3-hydroxyisobutyryl-CoA hydrolase, mitochondrial); PHISCL_08352 (Endoribonuclease L-PSP); PHISCL_03084 (Histone acetyltransferase Spt10); PHISCL_03930 (Succinate-semialdehyde dehydrogenase); PHISCL_02375 (Dehydrogenase); PHISCL_08039 (O-methyltransferase); PHISCL_03362 (Aldehyde dehydrogenase); PHISCL_07576 (Uncharacterized protein); PHISCL_01496 (Amine oxidase); PHISCL_00904 (Bifunctional cytochrome P450/NADPH--P450 reductase); PHISCL_00753 (Dehydrogenase); PHISCL_02417 (Short-chain dehydrogenase reductase 2); PHISCL_05171 (Aldehyde dehydrogenase); PHISCL_00471 (Dioxygenase); PHISCL_00779 (Aldehyde dehydrogenase family); PHISCL_03934 (Amine oxidase); PHISCL_00110 (Amine oxidase); PHISCL_02444 (Amine oxidase); PHISCL_02314 (Methylmalonate-semialdehyde dehydrogenase); PHISCL_02324 (Methylmalonate-semialdehyde dehydrogenase); PHISCL_00706 (2,2-dialkylglycine decarboxylase); PHISCL_00080 (Uncharacterized protein)
Mixed, incl. Aldehyde dehydrogenase domain, and Monoamine oxidase activity: PHISCL_11125 (3-hydroxyisobutyryl-CoA hydrolase, mitochondrial); PHISCL_09668 (GNAT family); PHISCL_08892 (Aldehyde dehydrogenase); PHISCL_08619 (Acetyl-coenzyme A synthetase); PHISCL_07426 (O-methyltransferase); PHISCL_07355 (Methylmalonate-semialdehyde dehydrogenase); PHISCL_07925 (Amine oxidase); PHISCL_06867 (Uncharacterized protein); PHISCL_06666 (Aldehyde dehydrogenase); PHISCL_07921 (Acyl-CoA synthetase); PHISCL_06002 (Amine oxidase); PHISCL_05686 (Succinate-semialdehyde dehydrogenase); PHISCL_05074 (4-aminobutyrate aminotransferase); PHISCL_05748 (Aldehyde dehydrogenase); PHISCL_04708 (Pyridine nucleotide-disulfide oxidoreductase); PHISCL_05687 (Amine oxidase); PHISCL_04782 (Uncharacterized protein); PHISCL_08051 (3-hydroxyisobutyrate dehydrogenase); PHISCL_04826 (Dehydrogenase); PHISCL_05886 (Aldehyde dehydrogenase); PHISCL_04732 (Probable acetate kinase); PHISCL_05299 (Dehydrogenase); PHISCL_06929 (Aldehyde dehydrogenase); PHISCL_02553 (Methylmalonate-semialdehyde dehydrogenase); PHISCL_04283 (Succinate-semialdehyde dehydrogenase); PHISCL_02358 (3-hydroxyisobutyryl-CoA hydrolase, mitochondrial); PHISCL_08352 (Endoribonuclease L-PSP); PHISCL_03084 (Histone acetyltransferase Spt10); PHISCL_03930 (Succinate-semialdehyde dehydrogenase); PHISCL_02375 (Dehydrogenase); PHISCL_08039 (O-methyltransferase); PHISCL_03362 (Aldehyde dehydrogenase); PHISCL_01496 (Amine oxidase); PHISCL_00904 (Bifunctional cytochrome P450/NADPH--P450 reductase); PHISCL_00753 (Dehydrogenase); PHISCL_05171 (Aldehyde dehydrogenase); PHISCL_00779 (Aldehyde dehydrogenase family); PHISCL_03934 (Amine oxidase); PHISCL_00110 (Amine oxidase); PHISCL_02444 (Amine oxidase); PHISCL_02314 (Methylmalonate-semialdehyde dehydrogenase); PHISCL_02324 (Methylmalonate-semialdehyde dehydrogenase); PHISCL_00706 (2,2-dialkylglycine decarboxylase); PHISCL_00080 (Uncharacterized protein)
beta-Alanine metabolism, and Monoamine oxidase activity: PHISCL_11125 (3-hydroxyisobutyryl-CoA hydrolase, mitochondrial); PHISCL_08892 (Aldehyde dehydrogenase); PHISCL_08619 (Acetyl-coenzyme A synthetase); PHISCL_07355 (Methylmalonate-semialdehyde dehydrogenase); PHISCL_07925 (Amine oxidase); PHISCL_06867 (Uncharacterized protein); PHISCL_07921 (Acyl-CoA synthetase); PHISCL_06002 (Amine oxidase); PHISCL_05686 (Succinate-semialdehyde dehydrogenase); PHISCL_05074 (4-aminobutyrate aminotransferase); PHISCL_05748 (Aldehyde dehydrogenase); PHISCL_04708 (Pyridine nucleotide-disulfide oxidoreductase); PHISCL_05687 (Amine oxidase); PHISCL_04782 (Uncharacterized protein); PHISCL_08051 (3-hydroxyisobutyrate dehydrogenase); PHISCL_04826 (Dehydrogenase); PHISCL_05886 (Aldehyde dehydrogenase); PHISCL_04732 (Probable acetate kinase); PHISCL_05299 (Dehydrogenase); PHISCL_06929 (Aldehyde dehydrogenase); PHISCL_02553 (Methylmalonate-semialdehyde dehydrogenase); PHISCL_04283 (Succinate-semialdehyde dehydrogenase); PHISCL_02358 (3-hydroxyisobutyryl-CoA hydrolase, mitochondrial); PHISCL_08352 (Endoribonuclease L-PSP); PHISCL_03930 (Succinate-semialdehyde dehydrogenase); PHISCL_02375 (Dehydrogenase); PHISCL_03362 (Aldehyde dehydrogenase); PHISCL_01496 (Amine oxidase); PHISCL_00904 (Bifunctional cytochrome P450/NADPH--P450 reductase); PHISCL_05171 (Aldehyde dehydrogenase); PHISCL_03934 (Amine oxidase); PHISCL_00110 (Amine oxidase); PHISCL_02444 (Amine oxidase); PHISCL_02314 (Methylmalonate-semialdehyde dehydrogenase); PHISCL_02324 (Methylmalonate-semialdehyde dehydrogenase); PHISCL_00706 (2,2-dialkylglycine decarboxylase); PHISCL_00080 (Uncharacterized protein)
